UMP biosynthesis via salvage pathway in Neptunicella marina

Class: Pyrimidine metabolism. Proteins placed by automatic annotation (unreviewed entries).

Sub-pathway: UMP from uracil
Step 1 of 1: uracil phosphoribosyltransferase (EC 2.4.2.9). Genes: upp (H8B19_11615, A0A8J6IS88)
  UMP + diphosphate = 5-phospho-alpha-D-ribose 1-diphosphate + uracil [RHEA:13017]

Sub-pathway: UMP from uridine
Step 1 of 1: uridine/cytidine kinase (EC 2.7.1.48). Genes: udk (H8B19_05785, A0A8J6ITL7)
  cytidine + ATP = CMP + ADP + H(+) [RHEA:24674]
  uridine + ATP = UMP + ADP + H(+) [RHEA:16825]
